EMBL GEMs Planomicrobium glaciei CGMCC 1 6846: Valine, leucine and isoleucine degradation
Organism: Planomicrobium glaciei CGMCC 1 6846
7 reactions and 9 genes.
The model file names no subsystems; reactions are grouped by the subsystem or pathway that their identifiers have in BiGG, VMH, KEGG or MetaCyc, so a group may be only a fragment of its pathway.

- H2O + 2-Methylprop-2-enoyl-CoA → (S)-3-Hydroxyisobutyryl-CoA in the cytosol. 3-hydroxyacyl-CoA dehydratase (3-hydroxyisobutyryl-CoA) (mitochondria) (EC 4.2.1.17), no gene assigned.
- H2O + Trans-2-Methylbut-2-enoyl-CoA ⇌ (S)-3-Hydroxy-2-methylbutyryl-CoA in the cytosol. 2 Methylprop 2 enoyl CoA  2 Methylbut 2 enoyl CoA (EC 4.2.1.17), encoded by WP_036806050.1 or WP_036808079.1.
- NAD+ + (S)-3-Hydroxy-2-methylbutyryl-CoA ⇌ H+ + NADH + 2-Methyl-3-acetoacetyl-CoA in the cytosol. 3 hydroxyacyl CoA dehydrogenase  2 Methylacetoacetyl CoA (EC 1.1.1.35), encoded by WP_074510157.1.
- CoA + 2-Methyl-3-acetoacetyl-CoA → Acetyl-CoA + Propanoyl-CoA in the cytosol. 2-Methylacetyl-CoA thiolase (EC 2.3.1.9), encoded by WP_036808237.1 or WP_053165732.1.
- 4-Methyl-2-oxopentanoate + CoA + NAD+ → CO2 + NADH + Isovaleryl-CoA in the cytosol. 2-oxoisovalerate dehydrogenase (acylating; 4-methyl-2-oxopentaoate) (EC 1.2.1.25), encoded by WP_036809219.1 and WP_036809221.1 and WP_074511401.1 and WP_074511403.1.
- 3-Methyl-2-oxobutanoate + CoA + NAD+ → CO2 + NADH + Isobutyryl-CoA in the cytosol. 2-oxoisovalerate dehydrogenase (acylating; 3-methyl-2-oxobutanoate) (EC 1.2.1.25), encoded by WP_036809219.1 and WP_036809221.1 and WP_074511401.1 and WP_074511403.1.
- (S)-3-Methyl-2-oxopentanoate + CoA + NAD+ → CO2 + NADH + 2-Methylbutanoyl-CoA in the cytosol. 2-oxoisovalerate dehydrogenase (acylating; 3-methyl-2-oxopentanoate) (EC 1.2.1.25), encoded by WP_036809219.1 and WP_036809221.1 and WP_074511401.1 and WP_074511403.1.

Genes: WP_036806050.1, WP_036808079.1, WP_074510157.1, WP_036808237.1, WP_053165732.1, WP_036809219.1, WP_036809221.1, WP_074511401.1, WP_074511403.1